Organism: Elstera litoralis. Proteins placed by automatic annotation (unreviewed entries).

Sub-pathway: D-ribose 5-phosphate from beta-D-ribopyranose
Step 2 of 2: ribokinase (EC 2.7.1.15). Genes: rbsK (VZ95_13290, A0A0F3IQZ2)
  D-ribose + ATP = D-ribose 5-phosphate + ADP + H(+) [RHEA:13697]

Pathway: D-ribose degradation (carbohydrate metabolism) in Elstera litoralis.
